A KEGG organism pathway
Organism: Scylla paramamosain (green mud crab) (Eukaryotes > Animals > other Arthropods > Crustaceans)
Genes are placed on KEGG's reference pathway by orthology. The organism may not use every step.
Only part of this genome's gene assignments is listed here.

Reaction sequence 1
1. D-Fructose 6-phosphate => D-Glucosamine 6-phosphate. L-Glutamine + D-Fructose 6-phosphate <=> L-Glutamate + D-Glucosamine 6-phosphate (R00768, EC 2.6.1.16). Catalysed by glutamine---fructose-6-phosphate transaminase (isomerizing): 135093873.
2. D-Glucosamine 6-phosphate => N-Acetyl-D-glucosamine 6-phosphate. Acetyl-CoA + D-Glucosamine 6-phosphate <=> CoA + N-Acetyl-D-glucosamine 6-phosphate (R02058, EC 2.3.1.4). Catalysed by glucosamine-phosphate N-acetyltransferase: Gnpnat (135115301).
3. N-Acetyl-D-glucosamine 6-phosphate <=> N-Acetyl-alpha-D-glucosamine 1-phosphate (R08193, EC 5.4.2.3). Catalysed by phosphoacetylglucosamine mutase: nst (135089291).
4. N-Acetyl-alpha-D-glucosamine 1-phosphate => UDP-N-acetyl-alpha-D-glucosamine. UTP + N-Acetyl-alpha-D-glucosamine 1-phosphate <=> Diphosphate + UDP-N-acetyl-alpha-D-glucosamine (R00416, EC 2.7.7.23). Catalysed by UDP-N-acetylglucosamine/UDP-N-acetylgalactosamine diphosphorylase: mmy (135094741).

Reaction sequence 2 (genes listed for only part of it)
1. alpha-D-Glucose => alpha-D-Glucose 6-phosphate. ATP + alpha-D-Glucose <=> ADP + alpha-D-Glucose 6-phosphate (R01786, EC 2.7.1.1). Catalysed by hexokinase: 135101160.
2. alpha-D-Glucose 6-phosphate <=> D-Glucose 1-phosphate. D-Glucose 1-phosphate <=> alpha-D-Glucose 6-phosphate (R00959, EC 5.4.2.2). Catalysed by phosphoglucomutase: Pgm1 (135106624).
3. D-Glucose 1-phosphate <=> UDP-glucose. Reaction R00289.

Reaction sequence 3 (genes listed for only part of it)
1. D-Mannose => D-Mannose 6-phosphate. ATP + D-Mannose <=> ADP + D-Mannose 6-phosphate (R01326, EC 2.7.1.1). Catalysed by hexokinase: 135101160.
2. D-Mannose 6-phosphate <=> D-Mannose 1-phosphate (R01818, EC 5.4.2.8). Catalysed by phosphomannomutase: Pmm2 (135113111).
3. D-Mannose 1-phosphate <=> GDP-mannose. Reaction R00885.

Reaction sequence 4 (genes listed for only part of it)
1. UDP-glucose => UDP-glucuronate. UDP-glucose + H2O + 2 NAD+ <=> UDP-glucuronate + 2 NADH + 2 H+ (R00286, EC 1.1.1.22). Catalysed by UDPglucose 6-dehydrogenase: sgl (135112296).
2. UDP-glucuronate => UDP-D-xylose. UDP-glucuronate <=> UDP-D-xylose + CO2 (R01384, EC 4.1.1.35). Catalysed by UDP-glucuronate decarboxylase: Uxs (135089574).
3. UDP-D-xylose <=> UDP-L-arabinose. Reaction R01473.

Further reactions
  N-Acetyl-alpha-D-galactosamine 1-phosphate <=> UDP-N-acetyl-D-galactosamine. UTP + N-Acetyl-alpha-D-galactosamine 1-phosphate <=> Diphosphate + UDP-N-acetyl-D-galactosamine (R10183, EC 2.7.7.83). Catalysed by UDP-N-acetylglucosamine/UDP-N-acetylgalactosamine diphosphorylase: mmy.
  N-Acetyl-D-glucosamine => N-Acetyl-D-glucosamine 6-phosphate. ATP + N-Acetyl-D-glucosamine <=> ADP + N-Acetyl-D-glucosamine 6-phosphate (R01201, EC 2.7.1.59). Catalysed by N-acetylglucosamine kinase: 135116200.
  alpha-D-Galactose => alpha-D-Galactose 1-phosphate. ATP + alpha-D-Galactose <=> ADP + alpha-D-Galactose 1-phosphate (R01092, EC 2.7.1.6). Catalysed by galactokinase: 135092020.
  L-Fucose 1-phosphate <=> GDP-L-fucose. GTP + L-Fucose 1-phosphate <=> Diphosphate + GDP-L-fucose (R01951, EC 2.7.7.30). Catalysed by fucose-1-phosphate guanylyltransferase: 135092474.
  D-Glucuronate => D-Glucuronate 1-phosphate. ATP + D-Glucuronate <=> ADP + D-Glucuronate 1-phosphate (R01476, EC 2.7.1.43). Catalysed by glucuronokinase: 135093154.
  N-Acetyl-D-glucosamine 6-phosphate => D-Glucosamine 6-phosphate. N-Acetyl-D-glucosamine 6-phosphate + H2O <=> D-Glucosamine 6-phosphate + Acetate (R02059, EC 3.5.1.25). Catalysed by N-acetylglucosamine-6-phosphate deacetylase: 135109860.
  D-Glucosamine => D-Glucosamine 6-phosphate. ATP + D-Glucosamine <=> ADP + D-Glucosamine 6-phosphate (R01961, EC 2.7.1.1). Catalysed by hexokinase: 135101160.
  alpha-D-Glucose 6-phosphate <=> beta-D-Fructose 6-phosphate (R02740, EC 5.3.1.9). Catalysed by glucose-6-phosphate isomerase: Pgi (135089781).
  alpha-D-Glucose 6-phosphate <=> D-Fructose 6-phosphate (R13199, EC 5.3.1.9). Catalysed by glucose-6-phosphate isomerase: Pgi.
  D-Fructose => D-Fructose 6-phosphate. ATP + D-Fructose <=> ADP + D-Fructose 6-phosphate (R00760, EC 2.7.1.1). Catalysed by hexokinase: 135101160.
  N-Acetyl-D-galactosamine => N-Acetyl-alpha-D-galactosamine 1-phosphate. N-Acetyl-D-galactosamine + ATP <=> N-Acetyl-alpha-D-galactosamine 1-phosphate + ADP (R08967, EC 2.7.1.157). Catalysed by N-acetylgalactosamine kinase: Galk (135090839).

Name of this pathway: Amino sugar and nucleotide sugar metabolism - Scylla paramamosain (green mud crab)
KEGG pathway sprm00520
Class: Metabolism > Glycan biosynthesis and metabolism

Modules complete in this genome
  UDP-Glc biosynthesis, Glc => UDP-Glc (M00549)
  UDP-Gal biosynthesis, Gal => UDP-Gal (M00554)
  UDP-GlcNAc biosynthesis, eukaryotes, Fru-6P => UDP-GlcNAc (M00892)
  UDP-GlcNAc biosynthesis, GlcNAc => UDP-GlcNAc (M01003)
  GDP-Man biosynthesis, Man => GDP-Man (M01015)
  GDP-Man biosynthesis, Fru-6P => GDP-Man (M01000)
